Pathway: Basal transcription factors - Astur gentilis (Northern goshawk)
KEGG pathway agen03022
Organism: Astur gentilis (Northern goshawk) (Eukaryotes > Animals > Birds > Accipitriformes)
The steps and any description are KEGG's general ones. This genome's genes are matched to them by orthology.
Only part of this genome's gene assignments is listed here.
Class: Genetic Information Processing > Transcription

Genes
- CDK7 (126035722): cyclin-dependent kinase 7 isoform X1 [K02202; EC 2.7.11.22, 2.7.11.23]
- TBPL1 (126038452): TATA box-binding protein-like 1 [K03120]
- TBPL2 (126050455): TATA box-binding protein-like 2 [K03120]
- TBP (126051769): TATA-box-binding protein [K03120]
- GTF2I (126039815): transcription initiation factor TFII-I [K03121]
- GTF2A2 (126044088): transcription initiation factor TFIIA small subunit [K03123]
- GTF2B (126042288): transcription initiation factor TFIIB [K03124]
- TAF1 (126050355): transcription initiation factor TFIID subunit 1 isoform X1 [K03125; EC 2.3.1.48, 2.7.11.1]
- TAF12 (126047386): transcription initiation factor TFIID subunit 12 [K03126]
- TAF13 (126048875): transcription initiation factor TFIID subunit 13 [K03127]
- TAF2 (126048950): transcription initiation factor TFIID subunit 2 isoform X1 [K03128]
- 126041341: transcription initiation factor TFIID subunit 4-like [K03129]
- TAF5 (126042892): transcription initiation factor TFIID subunit 5 isoform X1 [K03130]
- TAF5L (126051750): TAF5-like RNA polymerase II p300/CBP-associated factor-associated factor 65 kDa subunit 5L isoform X1 [K03130]
- TAF7L (126050347): transcription initiation factor TFIID subunit 7 [K03132]
- TAF10 (126048324): transcription initiation factor TFIID subunit 10 [K03134]
- TAF11 (126051904): transcription initiation factor TFIID subunit 11 [K03135]
- GTF2F1 (126042494): transcription initiation factor TFIIF subunit alpha [K03138]
- GTF2F2 (126045117): transcription initiation factor TFIIF subunit beta [K03139; EC 5.6.2.-]
- GTF2H1 (126046944): transcription initiation factor TFIIH subunit 1 [K03141]
- GTF2H2 (126035724): transcription initiation factor TFIIH subunit 2 [K03142]
- GTF2H3 (126040321): transcription initiation factor TFIIH subunit 3 [K03143]
- GTF2H4 (126034949): transcription initiation factor TFIIH subunit 4 [K03144]
- CCNH (126036581): cyclin H [K06634]
- MNAT1 (126050437): CDK-activating kinase assembly factor MAT1 [K10842]
- ERCC3 (126038167): general transcription and DNA repair factor IIH helicase subunit XPB isoform X1 [K10843; EC 5.6.2.4]
- ERCC2 (126036180): general transcription and DNA repair factor IIH helicase subunit XPD isoform X1 [K10844; EC 5.6.2.3]
- GTF2H5 (126038559): TFIIH basal transcription factor complex TTD-A subunit [K10845]
- TAF9B (126050320): transcription initiation factor TFIID subunit 9 [K14535]
- TAF8 (126052364): transcription initiation factor TFIID subunit 8 [K14649]
- TAF3 (126044371): transcription initiation factor TFIID subunit 3 [K14650]
- TAF15 (126039516): transcription initiation factor TFIID subunit 15 [K14651]
